PSMC6: predicted functional interactions
Reactome functional interaction network. Organism: Homo sapiens.

- PSMC6 has a predicted functional interaction (classifier score) with ANKZF1 (0.89), CUL4A (0.88), DNAJA1 (0.90), ECPAS (0.96), HSPA5 (0.88), HUWE1 (0.88), PSMB10 (0.97), PSMB11 (0.93), PSMB8 (0.99), PSMB9 (0.99), RAD23B (0.92), RUVBL1 (0.89), TPM3 (0.90), TRIM28 (0.88), UBQLN1 (0.94), UBQLN2 (0.92), UBR4 (0.91), VCP (0.99), ZFAND2A (0.89), ZFAND2B (0.89).